Protoporphyrin-IX biosynthesis in Thermocladium modestius

Class: Porphyrin-containing compound metabolism. Proteins placed by automatic annotation (unreviewed entries).

Sub-pathway: 5-aminolevulinate from L-glutamyl-tRNA(Glu)
Step 1 of 2: glutamyl-tRNA reductase (EC 1.2.1.70). Genes: hemA (GCM10007981_02340, A0A830GT98)
  (S)-4-amino-5-oxopentanoate + tRNA(Glu) + NADP(+) = L-glutamyl-tRNA(Glu) + NADPH + H(+) [RHEA:12344]
Step 2 of 2: glutamate-1-semialdehyde 2,1-aminomutase (EC 5.4.3.8). Genes: hemL (GCM10007981_11790, A0A830GWH1)
  (S)-4-amino-5-oxopentanoate = 5-aminolevulinate [RHEA:14265]

Sub-pathway: coproporphyrinogen-III from 5-aminolevulinate
Step 1 of 4: porphobilinogen synthase (EC 4.2.1.24). Genes: GCM10007981_02470 (A0A830GTU8)
  2 5-aminolevulinate = porphobilinogen + 2 H2O + H(+) [RHEA:24064]
